Organism: Olsenella uli DSM 7084, genome GCF_000143845.1 (Actinomycetota); 1 of 12 orthologous groups of one pathway present.

- ThiF, Molybdopterin biosynthesis adenylyltransferase (COG0476; EC 2.7.7.80): OLSU_RS09005 (WP_013251218.1, 345 aa)
Not found in this genome: ModA (COG0725), ModB (COG4149), ModC (COG4148), MoaA (COG2896), MoaC (COG0315), MoaE (COG0314), MoaD (COG1977), MobA (COG0746), MobB (COG1763), MoeA (COG0303), MoaB (COG0521)

Pathway or system: Molybdopterin biosynthesis.
